Nutrient uptake > metal homeostasis > iron > chelation-based strategy uptake
Aegilops tauschii, MapMan bin assignment (PLAZA 5.0)

Identifier: 25.4.2.2
Parent bin: Nutrient uptake > metal homeostasis > iron
Child terms with annotated genes: Nutrient uptake > metal homeostasis > iron > chelation-based strategy uptake > phytosiderophore biosynthesis (13); Nutrient uptake > metal homeostasis > iron > chelation-based strategy uptake > ferric cation-chelator transporter (YSL) (19)

Nutrient uptake > metal homeostasis > iron > chelation-based strategy uptake > phytosiderophore biosynthesis (13):
- AET0Gv20142400
- AET2Gv20082500
- AET2Gv20187500
- AET4Gv20483300
- AET4Gv20870100
- AET4Gv20870300
- AET6Gv20078000
- AET6Gv20078300
- AET6Gv20403200
- AET6Gv20404200
- AET6Gv20942400
- AET6Gv20967500
- AET7Gv20414400

Nutrient uptake > metal homeostasis > iron > chelation-based strategy uptake > ferric cation-chelator transporter (YSL) (19):
AET1Gv20345600 AET2Gv20155400 AET2Gv20645000 AET2Gv20645100 AET2Gv20842600 AET2Gv20843900 AET2Gv20867900 AET2Gv20945000 AET2Gv21069200 AET2Gv21215600 AET3Gv20787600 AET6Gv20109300 AET6Gv20110000 AET6Gv20610100 AET6Gv20610400 AET6Gv20627900 AET6Gv20628100 AET6Gv20628200 AET7Gv21018100
